Organism: Vigna radiata var. radiata. Proteins placed by automatic annotation (unreviewed entries).

Sub-pathway: L-cysteine from L-serine
Step 1 of 2: serine O-acetyltransferase (EC 2.3.1.30). Genes: LOC106773178 (A0A1S3VB68)
  L-serine + acetyl-CoA = O-acetyl-L-serine + CoA [RHEA:24560]

Not placed at a step:
Other members. Genes: LOC106763905 (A0A1S3UC15), LOC106768315 (A0A1S3US85), LOC106774479 (A0A1S3VFI3), LOC106776453 (A0A1S3VMG5)

Pathway: L-cysteine biosynthesis (amino-acid biosynthesis) in Vigna radiata var. radiata.
